# Cornified envelope formation - Vigna umbellata (ricebean)
KEGG pathway vum04382
Organism: Vigna umbellata (ricebean) (Eukaryotes > Plants > Eudicots > Pea family)
The steps and any description are KEGG's general ones. This genome's genes are matched to them by orthology.
Only part of this genome's gene assignments is listed here.
Class: Organismal Systems > Development and regeneration

Genes
- LCB1 (124825829): long chain base biosynthesis protein 1 isoform X1 [K00654; EC 2.3.1.50]
- 124836447: long chain base biosynthesis protein 2a [K00654; EC 2.3.1.50]
- LOC124820370 (124820370): serine/threonine-protein phosphatase PP2A-2 catalytic subunit [K04382; EC 3.1.3.16]
- LOC124827125 (124827125): serine/threonine-protein phosphatase PP2A catalytic subunit [K04382; EC 3.1.3.16]
- PP2A-4 (124830442): serine/threonine-protein phosphatase PP2A catalytic subunit [K04382; EC 3.1.3.16]
- 124831872: serine/threonine-protein phosphatase PP2A-1 catalytic subunit-like [K04382; EC 3.1.3.16]
- LOC124831873 (124831873): serine/threonine-protein phosphatase PP2A-3 catalytic subunit-like [K04382; EC 3.1.3.16]
- LOC124831923 (124831923): LOW QUALITY PROTEIN: serine/threonine-protein phosphatase PP2A catalytic subunit-like [K04382; EC 3.1.3.16]
- LOC124839591 (124839591): serine/threonine-protein phosphatase PP2A-4 catalytic subunit-like isoform X1 [K04382; EC 3.1.3.16]
- LOC148201298 (148201298): serine/threonine-protein phosphatase 2A catalytic subunit [K04382; EC 3.1.3.16]
- LOC148205664 (148205664): serine/threonine-protein phosphatase 2A catalytic subunit [K04382; EC 3.1.3.16]
- LOC148205672 (148205672): serine/threonine-protein phosphatase 2A catalytic subunit [K04382; EC 3.1.3.16]
- TSC10A (124832613): 3-dehydrosphinganine reductase TSC10A isoform X1 [K04708; EC 1.1.1.102]
- 124830121: probable serine/threonine protein phosphatase 2A regulatory subunit B''delta [K11583]
- 124827899: serine/threonine protein phosphatase 2A 57 kDa regulatory subunit B' kappa isoform-like [K11584]
- 124840971: serine/threonine protein phosphatase 2A 57 kDa regulatory subunit B' kappa isoform-like [K11584]
- 124844245: serine/threonine protein phosphatase 2A 57 kDa regulatory subunit B' kappa isoform-like [K11584]
- 124833630: non-lysosomal glucosylceramidase isoform X1 [K17108; EC 3.2.1.45]
- 124837424: non-lysosomal glucosylceramidase isoform X1 [K17108; EC 3.2.1.45]
